MapMan bin: Protein biosynthesis > ribosome biogenesis > large ribosomal subunit (LSU) > LSU proteome > component RPP1
Species: Arabidopsis thaliana
Database: MapMan bin assignment (MapMan store resource 532)
Identifier: 17.1.2.1.46
Parent bin: Protein biosynthesis > ribosome biogenesis > large ribosomal subunit (LSU) > LSU proteome

Genes assigned to this bin (4):
- AT4G00810 (60S acidic ribosomal protein family)
- AT5G47700 (60S acidic ribosomal protein family)
- AT5G24510 (60S acidic ribosomal protein family)
- AT1G01100 (60S acidic ribosomal protein family)
